Path2Models BMID000000142422: Tryptophan metabolism
Organism: Brucella suis biovar 1 (strain 1330)
10 reactions and 15 genes.
The model assigns no subsystems; reactions are grouped by the KEGG pathway of their KEGG reaction, so a group may be only a fragment of its pathway. Arrows are two-way because the pipeline did not curate directions.

1. (S)-3-Hydroxybutanoyl-CoA hydro-lyase, EC 4.2.1.-, 4.2.1.116, 4.2.1.17, 4.2.1.55
   H2O + crotonoyl-CoA(4-) <-> (S)-3-hydroxybutanoyl-CoA(4-)  (intracellular)
   Genes: BS1330_I2178 or BS1330_II0786

2. (S)-3-Hydroxybutanoyl-CoA:NAD+ oxidoreductase, EC 1.1.1.157, 1.1.1.211, 1.1.1.35
   H(+) + NADH(2-) + acetoacetyl-CoA(4-) <-> (S)-3-hydroxybutanoyl-CoA(4-) + NAD(+)  (intracellular)
   Genes: BS1330_II0786 or BS1330_I1963 or BS1330_II0220 or BS1330_II1078

3. 2-oxoadipate dehydrogenase complex, EC 1.2.1.52, 1.2.4.2, 1.8.1.4, 2.3.1.61
   CoA + 2-oxoadipate(2-) + NAD(+) <-> NADH(2-) + CO(2) + glutaryl-CoA(5-)  (intracellular)
   Genes: BS1330_I1917

4. Glutaryl-CoA:(acceptor) 2,3-oxidoreductase (decarboxylating), EC 1.3.8.6, 1.3.99.7
   CO(2) + crotonoyl-CoA(4-) + a reduced electron-transfer flavoprotein <-> Electron-transferring flavoprotein + glutaryl-CoA(5-)  (intracellular)
   Genes: BS1330_I1081

5. Indole-3-acetaldehyde:NAD+ oxidoreductase, EC 1.2.1.3
   H2O + indole-3-acetaldehyde + NAD(+) <-> 2 H(+) + NADH(2-) + indole-3-acetate  (intracellular)
   Genes: BS1330_I0210 or BS1330_II0900

6. Indole-3-acetamide amidohydrolase, EC 3.5.1.4
   H2O + indole-3-acetamide <-> NH4(+) + indole-3-acetate  (intracellular)
   Genes: BS1330_II0098 or BS1330_II1095

7. 5-Hydroxyindoleacetaldehyde:NAD+ oxidoreductase, EC 1.2.1.3
   2 H(+) + NADH(2-) + (5-hydroxyindol-3-yl)acetate <-> (5-hydroxyindol-3-yl)acetaldehyde + H2O + NAD(+)  (intracellular)
   Genes: BS1330_I0210 or BS1330_II0900

8. 5-hydroxyindoleacetaldehyde:oxygen oxidoreductase, EC 1.2.3.1
   H(+) + (5-hydroxyindol-3-yl)acetate + hydrogen peroxide <-> (5-hydroxyindol-3-yl)acetaldehyde + H2O + dioxygen  (intracellular)
   Genes: BS1330_I0210 or BS1330_II0900

9. R02670, EC 1.11.1.21, 1.11.1.6
   2 H(+) + 2 hydrogen peroxide + 2 superoxide + Cinnavalininate <-> 2 3-hydroxyanthranilate + 4 dioxygen  (intracellular)
   Genes: BS1330_II0352

10. Acetyl-CoA:acetyl-CoA C-acetyltransferase, EC 2.3.1.16, 2.3.1.9
   CoA + acetoacetyl-CoA(4-) <-> 2 acetyl-CoA(4-)  (intracellular)
   Genes: BS1330_I1766 or BS1330_II0445 or BS1330_II0787

Genes: BS1330_II0786, BS1330_I1963, BS1330_II0220, BS1330_II1078, BS1330_I2178, BS1330_I1766, BS1330_II0445, BS1330_II0787, BS1330_I1081, BS1330_II0352, BS1330_I1917, BS1330_I0210, BS1330_II0900, BS1330_II0098, BS1330_II1095